Pathway: Lipoic acid metabolism - Polyangium aurulentum
KEGG pathway pauu00785
Organism: Polyangium aurulentum (Prokaryotes > Bacteria > Myxococcota > Polyangium)
Derived from the reference map by orthology, which does not show that the pathway is active here.
Class: Metabolism > Metabolism of cofactors and vitamins

## Pyruvate oxidation, pyruvate => acetyl-CoA (module M00307, complete in this genome)
(1) Pyruvate + Thiamin diphosphate => 2-(alpha-Hydroxyethyl)thiamine diphosphate. Pyruvate + Thiamin diphosphate <=> 2-(alpha-Hydroxyethyl)thiamine diphosphate + CO2 (R00014, EC 1.2.4.1). Catalysed by pyruvate dehydrogenase E1 component subunit alpha: E8A73_006110, E8A73_007350, pdhA (E8A73_032910); pyruvate dehydrogenase E1 component subunit beta: E8A73_006105, E8A73_032905.
(2) 2-(alpha-Hydroxyethyl)thiamine diphosphate + Enzyme N6-(lipoyl)lysine <=> [Dihydrolipoyllysine-residue acetyltransferase] S-acetyldihydrolipoyllysine + Thiamin diphosphate (R03270, EC 1.2.4.1). Catalysed by pyruvate dehydrogenase E1 component subunit alpha: E8A73_006110, E8A73_007350, pdhA; pyruvate dehydrogenase E1 component subunit beta: E8A73_006105, E8A73_032905.
(3) [Dihydrolipoyllysine-residue acetyltransferase] S-acetyldihydrolipoyllysine => Acetyl-CoA + Enzyme N6-(dihydrolipoyl)lysine. Acetyl-CoA + Enzyme N6-(dihydrolipoyl)lysine <=> CoA + [Dihydrolipoyllysine-residue acetyltransferase] S-acetyldihydrolipoyllysine (R02569, EC 2.3.1.12). Catalysed by pyruvate dehydrogenase E2 component (dihydrolipoyllysine-residue acetyltransferase): E8A73_032900.
Alternative to steps 1-3: Pyruvate => Acetyl-CoA. Pyruvate + CoA + NAD+ <=> Acetyl-CoA + CO2 + NADH + H+ (R00209, EC 1.2.1.104). Catalysed by pyruvate dehydrogenase E1 component subunit alpha: E8A73_006110, E8A73_007350, pdhA; pyruvate dehydrogenase E1 component subunit beta: E8A73_006105, E8A73_032905; dihydrolipoyl dehydrogenase: lpdA (E8A73_007355); pyruvate dehydrogenase E2 component (dihydrolipoyllysine-residue acetyltransferase): E8A73_032900.
(4) Enzyme N6-(dihydrolipoyl)lysine <=> Enzyme N6-(lipoyl)lysine. Enzyme N6-(dihydrolipoyl)lysine + NAD+ <=> Enzyme N6-(lipoyl)lysine + NADH + H+ (R07618, EC 1.8.1.4). Catalysed by dihydrolipoyl dehydrogenase: lpdA.

## Lipoic acid biosynthesis, plants and bacteria, octanoyl-ACP => dihydrolipoyl-E2/H (module M00881, complete in this genome)
(1) Octanoyl-[acp] => [Lipoyl-carrier protein E2]-N6-octanoyl-L-lysine. Octanoyl-[acp] + Lipoyl-carrier protein E2 <=> [Lipoyl-carrier protein E2]-N6-octanoyl-L-lysine + Acyl-carrier protein (R12427, EC 2.3.1.181). Catalysed by lipoyl(octanoyl) transferase: lipB (E8A73_042630).
(2) [Lipoyl-carrier protein E2]-N6-octanoyl-L-lysine => Enzyme N6-(dihydrolipoyl)lysine. [Lipoyl-carrier protein E2]-N6-octanoyl-L-lysine + [Fe-S] cluster scaffold protein carrying a [4Fe-4S]2+ cluster + 2 S-Adenosyl-L-methionine + 2 Reduced [2Fe-2S] ferredoxin + 8 H+ <=> Enzyme N6-(dihydrolipoyl)lysine + [Fe-S] cluster scaffold protein + 2 Hydrogen sulfide + 4 Fe2+ + 2 L-Methionine + 2 5'-Deoxyadenosine + 2 Oxidized [2Fe-2S] ferredoxin (R12423, EC 2.8.1.8). Catalysed by lipoyl synthase: lipA (E8A73_006120).
(3) From the substrate of step 1: Octanoyl-[acp] => [Glycine cleavage system H]-N6-octanoyl-L-lysine. Octanoyl-[acp] + Glycine cleavage system H <=> [Glycine cleavage system H]-N6-octanoyl-L-lysine + Acyl-carrier protein (R12428, EC 2.3.1.181). Catalysed by lipoyl(octanoyl) transferase: lipB.
(4) [Glycine cleavage system H]-N6-octanoyl-L-lysine => Dihydrolipoylprotein. [Glycine cleavage system H]-N6-octanoyl-L-lysine + [Fe-S] cluster scaffold protein carrying a [4Fe-4S]2+ cluster + 2 S-Adenosyl-L-methionine + 2 Reduced [2Fe-2S] ferredoxin + 8 H+ <=> Dihydrolipoylprotein + [Fe-S] cluster scaffold protein + 2 Hydrogen sulfide + 4 Fe2+ + 2 L-Methionine + 2 5'-Deoxyadenosine + 2 Oxidized [2Fe-2S] ferredoxin (R12424, EC 2.8.1.8). Catalysed by lipoyl synthase: lipA.

## Glycine cleavage system (module M00621, complete in this genome)
(1) Glycine + Lipoylprotein <=> [Protein]-S8-aminomethyldihydrolipoyllysine + CO2 (R03425, EC 1.4.4.2). Catalysed by glycine cleavage system P protein (glycine dehydrogenase) subunit 1: gcvPA (E8A73_027135); glycine cleavage system P protein (glycine dehydrogenase) subunit 2: gcvPB (E8A73_019870).
(2) [Protein]-S8-aminomethyldihydrolipoyllysine + Tetrahydrofolate <=> Dihydrolipoylprotein + 5,10-Methylenetetrahydrofolate + Ammonia (R04125, EC 2.1.2.10). Catalysed by glycine cleavage system T protein (aminomethyltransferase): E8A73_023735, gcvT (E8A73_027145).
(3) Dihydrolipoylprotein <=> Lipoylprotein. Dihydrolipoylprotein + NAD+ <=> Lipoylprotein + NADH + H+ (R03815, EC 1.8.1.4). Catalysed by dihydrolipoyl dehydrogenase: lpdA.
(4) From the substrate of step 2: Glycine + Tetrahydrofolate => Ammonia + 5,10-Methylenetetrahydrofolate. Glycine + Tetrahydrofolate + NAD+ <=> 5,10-Methylenetetrahydrofolate + Ammonia + CO2 + NADH + H+ (R01221, EC 1.4.1.27). Catalysed by glycine cleavage system P protein (glycine dehydrogenase) subunit 1: gcvPA; glycine cleavage system P protein (glycine dehydrogenase) subunit 2: gcvPB; dihydrolipoyl dehydrogenase: lpdA; glycine cleavage system T protein (aminomethyltransferase): E8A73_023735, gcvT; glycine cleavage system H protein: gcvH (E8A73_027140).

## Further reactions
Links Enzyme N6-(dihydrolipoyl)lysine + 2-Methylpropanoyl-CoA and [Dihydrolipoyllysine-residue (2-methylpropanoyl)transferase] S-(2-methylpropanoyl)dihydrolipoyllysine. 2-Methylpropanoyl-CoA + Enzyme N6-(dihydrolipoyl)lysine <=> CoA + [Dihydrolipoyllysine-residue (2-methylpropanoyl)transferase] S-(2-methylpropanoyl)dihydrolipoyllysine (R02662, EC 2.3.1.168). Catalysed by 2-oxoisovalerate dehydrogenase E2 component (dihydrolipoyl transacylase): E8A73_006100, E8A73_027340.
Links Enzyme N6-(dihydrolipoyl)lysine + (S)-2-Methylbutanoyl-CoA and [Dihydrolipoyllysine-residue (2-methylpropanoyl)transferase] S-(2-methylbutanoyl)dihydrolipoyllysine. (S)-2-Methylbutanoyl-CoA + Enzyme N6-(dihydrolipoyl)lysine <=> CoA + [Dihydrolipoyllysine-residue (2-methylpropanoyl)transferase] S-(2-methylbutanoyl)dihydrolipoyllysine (R03174, EC 2.3.1.168). Catalysed by 2-oxoisovalerate dehydrogenase E2 component (dihydrolipoyl transacylase): E8A73_006100, E8A73_027340.
Links Enzyme N6-(dihydrolipoyl)lysine + 3-Methylbutanoyl-CoA and [Dihydrolipoyllysine-residue (2-methylpropanoyl)transferase] S-(3-methylbutanoyl)dihydrolipoyllysine. 3-Methylbutanoyl-CoA + Enzyme N6-(dihydrolipoyl)lysine <=> CoA + [Dihydrolipoyllysine-residue (2-methylpropanoyl)transferase] S-(3-methylbutanoyl)dihydrolipoyllysine (R04097, EC 2.3.1.168). Catalysed by 2-oxoisovalerate dehydrogenase E2 component (dihydrolipoyl transacylase): E8A73_006100, E8A73_027340.
2-Oxoglutarate + Thiamin diphosphate => 3-Carboxy-1-hydroxypropyl-ThPP. 2-Oxoglutarate + Thiamin diphosphate <=> 3-Carboxy-1-hydroxypropyl-ThPP + CO2 (R00621, EC 1.2.4.2). Catalysed by 2-oxoglutarate dehydrogenase E1 component: E8A73_024360.
3-Carboxy-1-hydroxypropyl-ThPP + Enzyme N6-(lipoyl)lysine <=> [Dihydrolipoyllysine-residue succinyltransferase] S-succinyldihydrolipoyllysine + Thiamin diphosphate (R03316, EC 1.2.4.2). Catalysed by 2-oxoglutarate dehydrogenase E1 component: E8A73_024360.

## Modules complete in this genome
Glycine cleavage system (M00621)
Pyruvate oxidation, pyruvate => acetyl-CoA (M00307)
Lipoic acid biosynthesis, plants and bacteria, octanoyl-ACP => dihydrolipoyl-E2/H (M00881)
